Organism: Methanohalophilus mahii DSM 5219. Proteins placed by automatic annotation (unreviewed entries).

Sub-pathway: FMN from riboflavin (CTP route)
Step 1 of 1: CTP-dependent riboflavin kinase (EC 2.7.1.161). Genes: ribK (Mmah_2024, D5E8M9)
  riboflavin + CTP = CDP + FMN + H(+) [RHEA:25021]

Pathway: FMN biosynthesis (cofactor biosynthesis) in Methanohalophilus mahii DSM 5219.
